# Plant-pathogen interaction - Citrus sinensis (Valencia orange)
KEGG pathway cit04626
Organism: Citrus sinensis (Valencia orange) (Eukaryotes > Plants > Eudicots > Rue family)
Genes are placed on KEGG's reference pathway by orthology. The organism may not use every step.
Class: Organismal Systems > Environmental adaptation

Plants lack animal-like adaptive immunity mechanisms, and therefore have evolved a specific system with multiple layers against invading pathogens. The primary response includes the perception of pathogens by cell-surface pattern-recognition receptors (PRRs) and is referred to as PAMP-triggered immunity (PTI). Activation of FLS2 and EFR triggers MAPK signaling pathway that activates defense genes for antimictobial compounds. The increase in the cytosolic Ca2+ concentration is also a regulator for production of reactive oxygen species and localized programmed cell death/hypersensitive response. The secondary response is called effector-triggered immunity (ETI). Pathogens can acquire the ability to suppress PTI by directly injecting effector proteins into the plant cell through secretion systems. In addition, pathogens can manipulate plant hormone signaling pathways to evade host immune responses using coronatine toxin. Some plants possess specific intracellular surveillance proteins (R proteins) to monitor the presence of pathogen virulence proteins. This ETI occurs with localized programmed cell death to arrest pathogen growth, resulting in cultivar-specific disease resistance.

Interactions and regulation (reference wiring, genes placed by orthology)
- 102608793 [FLS2] group (102608793 [FLS2], 102618529 [FLS2], 102622580 [FLS2], 102626235 [FLS2], 107175457 [FLS2], 107175569 [FLS2]) binds 102619576 [BAK1] and 102616094 [CNGC] group (102616094 [CNGC], 102606712 [CNGC], 102607015 [CNGC], 102609091 [CNGC], 102613080 [CNGC], 102614021 [CNGC], 102615564 [CNGC], 102617340 [CNGC], 102618760 [CNGC], 102619677 [CNGC], 102620579 [CNGC], 102621025 [CNGC], 102621236 [CNGC], 102622071 [CNGC], 102622729 [CNGC], 102623213 [CNGC], 102623986 [CNGC], 102624346 [CNGC], 102625224 [CNGC], 102625781 [CNGC], 102626259 [CNGC], 102626748 [CNGC], 102627031 [CNGC], 102627338 [CNGC], 102628385 [CNGC], 102629098 [CNGC], 102630710 [CNGC], 102631007 [CNGC], 102631299 [CNGC], 102631311 [CNGC], 127898699 [CNGC]).
- Calcium cation activates 102610294 [CALM] group (102610294 [CALM], 102610600 [CALM], 102612314 [CALM], 102615508 [CALM], 102615552 [CALM], 102616804 [CALM], 102620326 [CALM], 102607242 [CML], 102608263 [CML], 102609927 [CML], 102611750 [CML], 102612037 [CML], 102612336 [CML], 102613046 [CML], 102613292 [CML], 102613753 [CML], 102613838 [CML], 102614964 [CML], 102618314 [CML], 102619072 [CML], 102619846 [CML], 102620646 [CML], 102621120 [CML], 102623879 [CML], 102624272 [CML], 102624861 [CML], 102625529 [CML], 102625955 [CML], 102628300 [CML], 102628322 [CML], 102628484 [CML], 102628611 [CML], 102629574 [CML], 102630096 [CML], 107178014 [CML], 112498663 [CML], 112498675 [CML]), 102606999 [CPK] group (102606999 [CPK], 102607056 [CPK], 102607099 [CPK], 102607143 [CPK], 102608452 [CPK], 102608665 [CPK], 102609573 [CPK], 102610700 [CPK], 102610908 [CPK], 102611873 [CPK], 102612077 [CPK], 102612197 [CPK], 102615289 [CPK], 102615871 [CPK], 102619481 [CPK], 102620953 [CPK], 102622422 [CPK], 102623817 [CPK], 102624859 [CPK], 102627915 [CPK], 102628905 [CPK], 102630119 [CPK], 102630343 [CPK], 102630407 [CPK], 102630649 [CPK], 107176513 [CPK], 127898662 [CPK]) and 102610069 [RBOH] group (102610069 [RBOH], 102610370 [RBOH], 102615056 [RBOH], 102616720 [RBOH], 102617682 [RBOH], 102626296 [RBOH]).
- Calcium cation indirectly activates 102616743 [MPK4]/102616880 [MPK4]/127901009 [MPK4] and MAPK1/102629073 [MPK6].
- 102606999 [CPK] group activates 102610069 [RBOH] group by phosphorylation.
- 102610294 [CALM] group activates 102609531 [NOA1].
- 102616743 [MPK4]/102616880 [MPK4]/127901009 [MPK4] indirectly activates 102608921 [WRKY33]/102621617 [WRKY33].
- MAPK1/102629073 [MPK6] indirectly activates 102612567 [WRKY29]/102622218 [WRKY22]/127901500 [WRKY22].
- 102608793 [FLS2] group activates 102609376 [MEKK1]/102625693 [MEKK1].
- 102609376 [MEKK1]/102625693 [MEKK1] indirectly activates 102616743 [MPK4]/102616880 [MPK4]/127901009 [MPK4].
- 102609376 [MEKK1]/102625693 [MEKK1] activates 102625904 [MAP2K1] and 102624972 [MKK4_5] by phosphorylation.
- 102624972 [MKK4_5] activates MAPK1/102629073 [MPK6] by phosphorylation.
- 102625904 [MAP2K1] activates 102616743 [MPK4]/102616880 [MPK4]/127901009 [MPK4] by phosphorylation.
- 102625904 [MAP2K1] indirectly activates MAPK1/102629073 [MPK6].
- 102608817 [RIN4] group (102608817 [RIN4], 102622529 [RIN4], 102623408 [RIN4], 102624283 [RIN4], 107175443 [RIN4]) binds 102608608 [RPM1] group (102608608 [RPM1], 102609562 [RPM1], 102626159 [RPM1], 112497927 [RPM1], 127899964 [RPM1], 127899965 [RPM1]).
- 102608608 [RPM1] group indirectly activates the complex of HSP90 group (HSP90, 102608412 [HSP90B], 102611150 [HSP90B], 102629966 [HSP90B], 102616579 [HSP90A], 102628301 [HSP90A]) + 102623505 [SUGT1] + 102626257 [RAR1].
- 102608817 [RIN4] group activates 102611516 [RPS2] group (102611516 [RPS2], 102611577 [RPS2], 102612169 [RPS2], 107176547 [RPS2], 127898746 [RPS2]) by dissociation.
- 102611516 [RPS2] group indirectly activates the complex of HSP90 group + 102623505 [SUGT1] + 102626257 [RAR1].

Genes
- 102606999: calcium-dependent protein kinase 21-like [K13412; EC 2.7.11.1]
- 102607056: calcium-dependent protein kinase 1 [K13412; EC 2.7.11.1]
- 102607099: CDPK-related kinase 5 [K13412; EC 2.7.11.1]
- 102607143: calcium-dependent protein kinase 33-like [K13412; EC 2.7.11.1]
- 102608452: calcium-dependent protein kinase 26 [K13412; EC 2.7.11.1]
- 102608665: calcium-dependent protein kinase SK5 [K13412; EC 2.7.11.1]
- 102609573: CDPK-related kinase 5-like [K13412; EC 2.7.11.1]
- 102610700: calcium-dependent protein kinase 26-like [K13412; EC 2.7.11.1]
- 102610908: calcium-dependent protein kinase 13 isoform X1 [K13412; EC 2.7.11.1]
- 102611873: calcium-dependent protein kinase 10 [K13412; EC 2.7.11.1]
- 102612077: CDPK-related kinase 7 [K13412; EC 2.7.11.1]
- 102612197: calcium-dependent protein kinase 1 isoform X1 [K13412; EC 2.7.11.1]
- 102615289: CDPK-related kinase 3 isoform X2 [K13412; EC 2.7.11.1]
- 102615871: calcium-dependent protein kinase 34 [K13412; EC 2.7.11.1]
- 102619481: calcium-dependent protein kinase 29 isoform X1 [K13412; EC 2.7.11.1]
- 102620953: calcium-dependent protein kinase 28-like isoform X2 [K13412; EC 2.7.11.1]
- 102622422: calcium-dependent protein kinase 32 isoform X1 [K13412; EC 2.7.11.1]
- 102623817: calcium-dependent protein kinase 11 isoform X1 [K13412; EC 2.7.11.1]
- 102624859: calcium-dependent protein kinase 24 [K13412; EC 2.7.11.1]
- 102627915: calcium and calcium/calmodulin-dependent serine/threonine-protein kinase-like [K13412; EC 2.7.11.1]
- 102628905: calcium-dependent protein kinase 33-like isoform X1 [K13412; EC 2.7.11.1]
- 102630119: CDPK-related kinase 4-like isoform X1 [K13412; EC 2.7.11.1]
- 102630343: calcium-dependent protein kinase 33-like [K13412; EC 2.7.11.1]
- 102630407: calcium-dependent protein kinase 8 [K13412; EC 2.7.11.1]
- 102630649: calcium-dependent protein kinase 33-like [K13412; EC 2.7.11.1]
- 107176513: calcium-dependent protein kinase 2-like [K13412; EC 2.7.11.1]
- 127898662: calcium-dependent protein kinase 33-like [K13412; EC 2.7.11.1]
- 102610069: respiratory burst oxidase homolog protein A [K13447; EC 1.6.3.-, 1.11.1.-]
- 102610370: respiratory burst oxidase homolog protein B [K13447; EC 1.6.3.-, 1.11.1.-]
- 102615056: respiratory burst oxidase homolog protein C [K13447; EC 1.6.3.-, 1.11.1.-]
- 102616720: respiratory burst oxidase homolog protein D [K13447; EC 1.6.3.-, 1.11.1.-]
- 102617682: respiratory burst oxidase homolog protein A-like [K13447; EC 1.6.3.-, 1.11.1.-]
- 102626296: respiratory burst oxidase homolog protein E isoform X1 [K13447; EC 1.6.3.-, 1.11.1.-]
- 102616094: cyclic nucleotide-gated ion channel 17-like [K05391, K27629]
- 102606712: cyclic nucleotide-gated ion channel 1 isoform X1 [K05391]
- 102607015: cyclic nucleotide-gated ion channel 1 isoform X1 [K05391]
- 102609091: probable cyclic nucleotide-gated ion channel 5 [K05391]
- 102613080: probable cyclic nucleotide-gated ion channel 20, chloroplastic isoform X1 [K05391]
- 102614021: cyclic nucleotide-gated ion channel 18 [K05391]
- 102615564: cyclic nucleotide-gated ion channel 1-like isoform X1 [K05391]
- 102617340: cyclic nucleotide-gated ion channel 1-like [K05391]
- 102618760: cyclic nucleotide-gated ion channel 1 [K05391]
- 102619677: putative cyclic nucleotide-gated ion channel 7 [K05391]
- 102620579: cyclic nucleotide-gated ion channel 1-like [K05391]
- 102621025: cyclic nucleotide-gated ion channel 2 [K05391]
- 102621236: protein CNGC15b-like [K05391]
- 102622071: protein CNGC15b-like [K05391]
- 102622729: cyclic nucleotide-gated ion channel 1 [K05391]
- 102623213: cyclic nucleotide-gated ion channel 1-like [K05391]
- 102623986: cyclic nucleotide-gated ion channel 1-like [K05391]
- 102624346: cyclic nucleotide-gated ion channel 4 [K05391]
- 102625224: cyclic nucleotide-gated ion channel 1-like [K05391]
- 102625781: putative cyclic nucleotide-gated ion channel 13 [K05391]
- 102626259: cyclic nucleotide-gated ion channel 1-like [K05391]
- 102626748: cyclic nucleotide-gated ion channel 1-like [K05391]
- 102627031: cyclic nucleotide-gated ion channel 1-like isoform X1 [K05391]
- 102627338: putative cyclic nucleotide-gated ion channel 8 [K05391]
- 102628385: cyclic nucleotide-gated ion channel 1 isoform X1 [K05391]
- 102629098: probable cyclic nucleotide-gated ion channel 16 [K05391]
- 102630710: cyclic nucleotide-gated ion channel 1 [K05391]
- 102631007: cyclic nucleotide-gated ion channel 1-like [K05391]
- 102631299: protein CNGC15b-like [K05391]
- 102631311: cyclic nucleotide-gated ion channel 1-like [K05391]
- 127898699: cyclic nucleotide-gated ion channel 1-like [K05391]
- 102610294: calmodulin-7 [K02183]
- 102610600: calmodulin-7 [K02183]
- 102612314: calcium-binding protein CP1-like [K02183]
- 102615508: calmodulin isoform X1 [K02183]
- 102615552: calcium-binding protein CP1 [K02183]
- 102616804: probable calcium-binding protein CML46 [K02183]
- 102620326: calmodulin-7-like isoform X1 [K02183]
- 102607242: putative calcium-binding protein CML19 [K13448]
- 102608263: probable calcium-binding protein CML48 [K13448]
- 102609927: probable calcium-binding protein CML36 [K13448]
- 102611750: calmodulin-like protein 11 [K13448]
- 102612037: calmodulin-like protein 8 isoform X2 [K13448]
- 102612336: calmodulin-like protein 8 [K13448]
- 102613046: probable calcium-binding protein CML11 [K13448]
- 102613292: probable calcium-binding protein CML16 [K13448]
- 102613753: calmodulin-like protein 30 [K13448]
- 102613838: calcium-binding protein CML39-like [K13448]
- 102614964: calmodulin-like protein 30 [K13448]
- 102618314: probable calcium-binding protein CML22 isoform X1 [K13448]
- 102619072: calmodulin-like protein 3 [K13448]
- 102619846: probable calcium-binding protein CML27 [K13448]
- 102620646: calcium-binding allergen Bet V 3-like [K13448]
- 102621120: calmodulin-like protein 3 [K13448]
- 102623879: caltractin isoform X2 [K13448]
- 102624272: calcium-binding protein CML38-like [K13448]
- 102624861: probable calcium-binding protein CML15 [K13448]
- 102625529: probable calcium-binding protein CML21 [K13448]
- 102625955: probable calcium-binding protein CML41 [K13448]
- 102628300: probable calcium-binding protein CML25 [K13448]
- 102628322: probable calcium-binding protein CML44 [K13448]
- 102628484: calcium-binding protein CBP-like [K13448]
- 102628611: probable calcium-binding protein CML44 [K13448]
- 102629574: probable calcium-binding protein CML13 [K13448]
- 102630096: calmodulin-like protein 8 [K13448]
- 107178014: probable calcium-binding protein CML16 [K13448]
- 112498663: polcalcin Nic t 1 [K13448]
- 112498675: calcium-binding allergen Ole e 8-like [K13448]
- 102609531: NO-associated protein 1, chloroplastic/mitochondrial [K13427]
- 102616743: mitogen-activated protein kinase homolog MMK2 isoform X1 [K20600; EC 2.7.11.24]
- 102616880: mitogen-activated protein kinase 4-like isoform X1 [K20600; EC 2.7.11.24]
- 127901009: mitogen-activated protein kinase homolog MMK2 isoform X1 [K20600; EC 2.7.11.24]
- 102608793: probable LRR receptor-like serine/threonine-protein kinase At3g47570 isoform X1 [K13420; EC 2.7.11.1]
- 102618529: LRR receptor-like serine/threonine-protein kinase FLS2 [K13420; EC 2.7.11.1]
- 102622580: receptor kinase-like protein Xa21 isoform X3 [K13420; EC 2.7.11.1]
- 102626235: probable LRR receptor-like serine/threonine-protein kinase At3g47570 isoform X1 [K13420; EC 2.7.11.1]
- 107175457: receptor kinase-like protein Xa21 [K13420; EC 2.7.11.1]
- 107175569: receptor kinase-like protein Xa21 [K13420; EC 2.7.11.1]
- 102619576: BRASSINOSTEROID INSENSITIVE 1-associated receptor kinase 1-like [K13416; EC 2.7.10.1, 2.7.11.1]
- 102625264: elongation factor Tu, chloroplastic [K02358]
- 102629479: elongation factor Tu, mitochondrial [K02358]
- 102609376: mitogen-activated protein kinase kinase kinase 1 [K13414; EC 2.7.11.25]
- 102625693: mitogen-activated protein kinase kinase kinase 1-like [K13414; EC 2.7.11.25]
- 102625904: mitogen-activated protein kinase kinase 6 isoform X1 [K04368; EC 2.7.12.2]
- 102624972: mitogen-activated protein kinase kinase 5 [K13413; EC 2.7.12.2]
- MAPK1 (102578011): mitogen-activated protein kinase 1 [K20536; EC 2.7.11.24]
- 102629073: mitogen-activated protein kinase homolog MMK1 [K14512; EC 2.7.11.24]
- 102608921: probable WRKY transcription factor 33 isoform X1 [K13424]
- 102621617: WRKY transcription factor WRKY24-like [K13424]
- 102622218: WRKY transcription factor 22 [K13425]
- 127901500: WRKY transcription factor 22-like [K13425]
- 102612567: WRKY transcription factor 22-like isoform X2 [K13426]
- 102615775: glycerol kinase [K00864; EC 2.7.1.30]
- 102623483: pathogenesis-related protein 1 [K13449]
- 102626336: pathogenesis-related protein 1-like [K13449]
- 102627194: pathogenesis-related protein 1-like [K13449]
- 102627480: basic form of pathogenesis-related protein 1-like [K13449]
- 102629980: pathogenesis-related protein PR-1 type-like [K13449]
- 102630276: pathogenesis-related protein 1-like [K13449]
- 107178058: pathogenesis-related protein 1B-like [K13449]
- 112497323: pathogenesis-related protein 1-like [K13449]
- 127899051: pathogenesis-related protein 1B-like [K13449]
- 127899052: pathogenesis-related protein 1B-like [K13449]
- 102625493: pathogenesis-related genes transcriptional activator PTI5 [K13433]
- 102622695: pathogenesis-related genes transcriptional activator PTI6-like [K13434]
- 102616730: pto-interacting protein 1 [K13436; EC 2.7.11.1]
- 102619989: PTI1-like tyrosine-protein kinase 1 isoform X1 [K13436; EC 2.7.11.1]
- 102623610: pto-interacting protein 1 [K13436; EC 2.7.11.1]
- 102608817: RPM1-interacting protein 4 isoform X2 [K13456]
- 102622529: RPM1-interacting protein 4-like isoform X1 [K13456]
- 102623408: RPM1-interacting protein 4-like [K13456]
- 102624283: RPM1-interacting protein 4-like [K13456]
- 107175443: RPM1-interacting protein 4-like [K13456]
- 102608608: disease resistance protein RPM1-like isoform X1 [K13457]
- 102609562: disease resistance protein RPM1-like [K13457]
- 102626159: disease resistance protein RPM1-like [K13457]
- 112497927: disease resistance protein RPM1-like [K13457]
- 127899964: disease resistance protein RPM1-like [K13457]
- 127899965: disease resistance protein RPM1-like [K13457]
- 102626257: cysteine and histidine-rich domain-containing protein RAR1 [K13458]
- 102623505: protein SGT1 homolog B [K12795]
- 102608412: endoplasmin homolog [K09487]
- 102611150: heat shock protein 90-6, mitochondrial [K09487]
- 102629966: heat shock protein 90-5, chloroplastic [K09487]
- HSP90 (102578032): HSP90 protein [K04079]
- 102616579: heat shock protein 83-like [K04079]
- 102628301: heat shock protein 83 [K04079]
- 102611516: probable disease resistance protein At1g61310 isoform X3 [K13459]
- 102611577: disease resistance protein At4g27190-like [K13459]
- 102612169: probable disease resistance protein At5g63020 [K13459]
- 107176547: disease resistance protein At4g27190 [K13459]
- 127898746: probable disease resistance protein At4g27220 [K13459]
- 102607307: probable serine/threonine-protein kinase PBL7 [K13430; EC 2.7.11.1]
- 102611789: serine/threonine-protein kinase PBS1 [K13430; EC 2.7.11.1]
- 102610464: protein EDS1-like [K18875]
- 102618041: protein EDS1-like [K18875]
- 127902605: protein EDS1-like isoform X1 [K18875]
- 102608509: cysteine proteinase 15A-like [K01373; EC 3.4.22.41]
- 102609994: probable cysteine protease RD19D [K01373; EC 3.4.22.41]
- 102620490: probable cysteine protease RD19B [K01373; EC 3.4.22.41]
- 102608675: 3-ketoacyl-CoA synthase 20-like isoform X2 [K15397; EC 2.3.1.199]
- 102608959: 3-ketoacyl-CoA synthase 11 [K15397; EC 2.3.1.199]
- 102609752: 3-ketoacyl-CoA synthase 11 [K15397; EC 2.3.1.199]
- 102611858: 3-ketoacyl-CoA synthase 4 [K15397; EC 2.3.1.199]
- 102613293: 3-ketoacyl-CoA synthase 6 [K15397; EC 2.3.1.199]
- 102614172: 3-ketoacyl-CoA synthase 20-like isoform X1 [K15397; EC 2.3.1.199]
- 102616191: 3-ketoacyl-CoA synthase 15-like [K15397; EC 2.3.1.199]
- 102616440: 3-ketoacyl-CoA synthase 2-like [K15397; EC 2.3.1.199]
- 102616815: 3-ketoacyl-CoA synthase 19 [K15397; EC 2.3.1.199]
- 102617332: 3-ketoacyl-CoA synthase 11 [K15397; EC 2.3.1.199]
- 102617526: 3-ketoacyl-CoA synthase 12-like [K15397; EC 2.3.1.199]
- 102618016: 3-ketoacyl-CoA synthase 1 [K15397; EC 2.3.1.199]
- 102621546: 3-ketoacyl-CoA synthase 7-like [K15397; EC 2.3.1.199]
- 102623609: 3-ketoacyl-CoA synthase 7 [K15397; EC 2.3.1.199]
- 102626149: 3-ketoacyl-CoA synthase 4 [K15397; EC 2.3.1.199]
- 102627644: 3-ketoacyl-CoA synthase 10 [K15397; EC 2.3.1.199]
- 102628384: 3-ketoacyl-CoA synthase 5 [K15397; EC 2.3.1.199]
- 102631264: 3-ketoacyl-CoA synthase 11 [K15397; EC 2.3.1.199]
- 102613235: WRKY transcription factor 1 [K18834]
- 102620262: probable WRKY transcription factor 2 isoform X2 [K18835]
- 102606618: receptor-like protein EIX2 [K13466]
- 102609281: receptor-like protein EIX2 [K13466]
- 102609377: receptor-like protein EIX2 [K13466]
- 102609951: receptor-like protein EIX2 [K13466]
- 102612315: receptor-like protein EIX1 [K13466]
- 102612340: receptor-like protein EIX2 isoform X1 [K13466]
- 102614135: receptor-like protein EIX1 [K13466]
- 102616085: receptor-like protein EIX1 [K13466]
- 102618388: receptor-like protein EIX2 [K13466]
- 102619059: receptor-like protein EIX2 [K13466]
- 102620072: receptor-like protein EIX2 [K13466]
- 102620924: receptor-like protein EIX2 [K13466]
- 102621182: receptor-like protein EIX2 [K13466]
- 102621203: receptor-like protein EIX2 [K13466]
- 102622626: receptor-like protein EIX2 [K13466]
- 102622834: receptor-like protein EIX2 [K13466]
- 102624302: receptor-like protein EIX1 isoform X1 [K13466]
- 102627723: receptor-like protein EIX2 [K13466]
- 102629145: receptor-like protein EIX2 [K13466]
- 107174622: receptor-like protein EIX2 isoform X1 [K13466]
- 107175888: receptor-like protein EIX1 [K13466]
- 107176536: receptor-like protein EIX2 [K13466]
- 107177488: receptor-like protein EIX1 [K13466]
- 107177491: receptor-like protein EIX2 [K13466]
- 107177495: receptor-like protein EIX1 isoform X1 [K13466]
- 107178640: receptor-like protein EIX2 [K13466]
- 112496167: receptor-like protein EIX1 [K13466]
- 112497271: receptor-like protein EIX2 [K13466]
- 127899735: receptor-like protein EIX2 isoform X1 [K13466]
- 127899737: receptor-like protein EIX2 [K13466]
- 127899738: receptor-like protein EIX2 [K13466]
- 127899959: receptor-like protein EIX2 [K13466]
- 102617134: LysM domain receptor-like kinase 3 isoform X1 [K13429]
- 102622024: LOW QUALITY PROTEIN: LysM domain receptor-like kinase 3 [K13429]

Compounds on the reference map, across all species
Hydrogen peroxide; Calcium cation; Nitric oxide; Superoxide; Hydroxyl radical

Related pathways
- Endocytosis
